Protein homeostasis > ubiquitin-proteasome system > membrane-associated protein degradation
Schrenkiella parvula, MapMan bin assignment (PLAZA 5.0)

Identifier: 19.2.4
Parent bin: Protein homeostasis > ubiquitin-proteasome system
Child terms with annotated genes: Protein homeostasis > ubiquitin-proteasome system > membrane-associated protein degradation > CDC48-NPL4-UFD1 chaperone complex (10); Protein homeostasis > ubiquitin-proteasome system > membrane-associated protein degradation > ER-associated protein degradation (ERAD) (26); Protein homeostasis > ubiquitin-proteasome system > membrane-associated protein degradation > chloroplast-associated protein degradation (CHLORAD) (2); Protein homeostasis > ubiquitin-proteasome system > membrane-associated protein degradation > lipid droplet-associated protein degradation (LDAD) (1); Protein homeostasis > ubiquitin-proteasome system > membrane-associated protein degradation > inner nuclear membrane-associated protein degradation (INMAD) (3)

Protein homeostasis > ubiquitin-proteasome system > membrane-associated protein degradation > CDC48-NPL4-UFD1 chaperone complex (10):
Sp2g14350, Sp3g00440, Sp3g08170, Sp4g00460, Sp4g11890, Sp4g29890, Sp5g00520, Sp5g09110, Sp6g39400, Sp7g36910

Protein homeostasis > ubiquitin-proteasome system > membrane-associated protein degradation > ER-associated protein degradation (ERAD) (26):
Sp4g15930, Sp3g01570, Sp6g20970, Sp7g33070, Sp7g27210, Sp2g19870, Sp5g19570, Sp5g15220, Sp3g30510, Sp1g16220, Sp7g19980, Sp2g12120, Sp2g16470, Sp6g04120, Sp3g14440, Sp5g07090, Sp5g34720, Sp6g28690, Sp1g24310, Sp3g11470, Sp7g16770, Sp1g14430, Sp7g27770, Sp3g16960, Sp5g28730,
Sp7g03580

Protein homeostasis > ubiquitin-proteasome system > membrane-associated protein degradation > chloroplast-associated protein degradation (CHLORAD) (2):
Sp2g00790 Sp5g17200

Protein homeostasis > ubiquitin-proteasome system > membrane-associated protein degradation > lipid droplet-associated protein degradation (LDAD) (1):
Sp6g06710

Protein homeostasis > ubiquitin-proteasome system > membrane-associated protein degradation > inner nuclear membrane-associated protein degradation (INMAD) (3):
Sp6g04570 Sp7g13580 Sp7g20310
